# RNA biosynthesis > RNA polymerase II-dependent transcription > transcription elongation > ELONGATOR transcription elongation complex > component ELP2

Organism: Arabidopsis thaliana
Source: MapMan bin assignment (PLAZA 5.0)

Genes assigned to this bin (1):
- ELP2 (elongator protein 2)

Identifier: 15.3.5.2.2
Parent bin: RNA biosynthesis > RNA polymerase II-dependent transcription > transcription elongation > ELONGATOR transcription elongation complex
